Organism: Saccharopolyspora flava. Proteins placed by automatic annotation (unreviewed entries).

Other members. Genes: SAMN05660874_05630 (A0A1I6V644)

Pathway: mycobactin biosynthesis (siderophore biosynthesis) in Saccharopolyspora flava.
